L-kynurenine degradation in Chrysemys picta bellii

Class: Amino-acid degradation. Proteins placed by automatic annotation (unreviewed entries).

Sub-pathway: L-alanine and anthranilate from L-kynurenine
Step 1 of 1: kynureninase (EC 3.7.1.3). Genes: KYNU (A0A8C3F0V4)
  3-hydroxy-L-kynurenine + H2O = 3-hydroxyanthranilate + L-alanine + H(+) [RHEA:25143]
  L-kynurenine + H2O = anthranilate + L-alanine + H(+) [RHEA:16813]

Sub-pathway: kynurenate from L-kynurenine
Step 1 of 2: kynurenine--oxoglutarate transaminase (EC 2.6.1.7); cysteine-S-conjugate beta-lyase (EC 4.4.1.13); kynurenine--glyoxylate transaminase (EC 2.6.1.63). Genes: KYAT3 (A0A8C3HQF0)
  L-kynurenine + 2-oxoglutarate = kynurenate + L-glutamate + H2O [RHEA:65560]
  an S-substituted L-cysteine + H2O = a thiol + pyruvate + NH4(+) [RHEA:18121]
  L-kynurenine + glyoxylate = kynurenate + glycine + H2O [RHEA:65896]
  3-hydroxy-L-kynurenine + glyoxylate = xanthurenate + glycine + H2O [RHEA:65900]
